Pathway: Arginine biosynthesis - Thermomonas brevis
KEGG pathway tbv00220
Organism: Thermomonas brevis (Prokaryotes > Bacteria > other Gammaproteobacteria > Thermomonas)
Projected from a reference pathway through KEGG orthologs, so not all of it need apply to this organism.
Class: Metabolism > Amino acid metabolism

Arginine biosynthesis, glutamate => acetylcitrulline => arginine (module M00845, complete in this genome)
(1) L-Glutamate => N-Acetyl-L-glutamate. Acetyl-CoA + L-Glutamate <=> CoA + N-Acetyl-L-glutamate (R00259, EC 2.3.1.1). Catalysed by bifunctional N-acetylglutamate synthase/kinase: H9L17_14640.
(2) N-Acetyl-L-glutamate => N-Acetyl-L-glutamate 5-phosphate. ATP + N-Acetyl-L-glutamate <=> ADP + N-Acetyl-L-glutamate 5-phosphate (R02649, EC 2.7.2.8). Catalysed by bifunctional N-acetylglutamate synthase/kinase: H9L17_14640.
(3) N-Acetyl-L-glutamate 5-phosphate => N-Acetyl-L-glutamate 5-semialdehyde. N-Acetyl-L-glutamate 5-semialdehyde + Orthophosphate + NADP+ <=> N-Acetyl-L-glutamate 5-phosphate + NADPH + H+ (R03443, EC 1.2.1.38). Catalysed by N-acetyl-gamma-glutamyl-phosphate reductase: H9L17_14645.
(4) N-Acetyl-L-glutamate 5-semialdehyde => N-Acetylornithine. N-Acetylornithine + 2-Oxoglutarate <=> N-Acetyl-L-glutamate 5-semialdehyde + L-Glutamate (R02283, EC 2.6.1.11). Catalysed by acetylornithine/N-succinyldiaminopimelate aminotransferase: H9L17_10930.
(5) N-Acetylornithine + Carbamoyl phosphate => N-Acetyl-L-citrulline. Carbamoyl phosphate + N-Acetylornithine <=> Orthophosphate + N-Acetyl-L-citrulline (R07245, EC 2.1.3.9). Catalysed by N-acetylornithine carbamoyltransferase: H9L17_14625.
(6) N-Acetyl-L-citrulline => L-Citrulline. N-Acetyl-L-citrulline + H2O <=> Acetate + L-Citrulline (R09107, EC 3.5.1.16). Catalysed by acetylornithine deacetylase: H9L17_14635.
(7) L-Citrulline + L-Aspartate => N-(L-Arginino)succinate. ATP + L-Citrulline + L-Aspartate <=> AMP + Diphosphate + N-(L-Arginino)succinate (R01954, EC 6.3.4.5). Catalysed by argininosuccinate synthase: H9L17_14630.
(8) N-(L-Arginino)succinate => L-Arginine + Fumarate. N-(L-Arginino)succinate <=> Fumarate + L-Arginine (R01086, EC 4.3.2.1). Catalysed by argininosuccinate lyase: argH (H9L17_14650).

Ornithine-ammonia cycle (module M00978, partly present)
(1) Ammonia => L-Glutamine. ATP + L-Glutamate + Ammonia <=> ADP + Orthophosphate + L-Glutamine (R00253, EC 6.3.1.2). Catalysed by glutamine synthetase: glnA (H9L17_07500).
(2) L-Glutamine => Carbamoyl phosphate. 2 ATP + L-Glutamine + HCO3- + H2O <=> 2 ADP + Orthophosphate + L-Glutamate + Carbamoyl phosphate (R00575, EC 6.3.5.5). Catalysed by carbamoyl-phosphate synthase large subunit: carB (H9L17_00200); carbamoyl-phosphate synthase small subunit: carA (H9L17_00195).
(3) Carbamoyl phosphate => L-Citrulline. Reaction R01398. No gene is listed for this step.
(4) L-Citrulline => N-(L-Arginino)succinate. Reaction R01954 (H9L17_14630), as in step 7 of module M00845.
(5) N-(L-Arginino)succinate => L-Arginine. Reaction R01086 (argH), as in step 8 of module M00845.
(6) L-Arginine => CO2 + Ammonia. Reaction R13308. No gene is listed for this step.

Further reactions
* N-Acetylornithine => L-Ornithine. N-Acetylornithine + H2O <=> Acetate + L-Ornithine (R00669, EC 3.5.1.16). Catalysed by acetylornithine deacetylase: H9L17_14635.
* L-Arginine => L-Ornithine + Urea. L-Arginine + H2O <=> L-Ornithine + Urea (R00551, EC 3.5.3.1). Catalysed by arginase: rocF (H9L17_09730).
* L-Glutamate <=> Ammonia. L-Glutamate + NAD+ + H2O <=> 2-Oxoglutarate + Ammonia + NADH + H+ (R00243, EC 1.4.1.2). Catalysed by glutamate dehydrogenase: H9L17_00105.
* L-Glutamine => Ammonia. L-Glutamine + H2O <=> L-Glutamate + Ammonia (R00256, EC 6.3.5.5). Catalysed by carbamoyl-phosphate synthase large subunit: carB; carbamoyl-phosphate synthase small subunit: carA.
* 2-Oxoglutarate => L-Glutamate. L-Alanine + 2-Oxoglutarate <=> Pyruvate + L-Glutamate (R00258, EC 2.6.1.2). Catalysed by alanine-synthesizing transaminase: H9L17_11325.
* 2-Oxoglutarate => L-Glutamate. L-Aspartate + 2-Oxoglutarate <=> Oxaloacetate + L-Glutamate (R00355, EC 2.6.1.1). Catalysed by aspartate aminotransferase: H9L17_12265.

Modules complete in this genome
* Ornithine biosynthesis, glutamate => ornithine (M00028)
* Arginine biosynthesis, glutamate => acetylcitrulline => arginine (M00845)
